# Klebsiella pasteurii W257

Carbohydrate-active enzymes of this genome, by CAZy family (locus or protein name [GenBank protein]).
Taxonomy ID: 2587529
Lineage: cellular organisms; Bacteria; Pseudomonadati; Pseudomonadota; Gammaproteobacteria; Enterobacterales; Enterobacteriaceae; Klebsiella
Glycoside Hydrolases (GH) in 91 proteins; GlycosylTransferases (GT) in 50 proteins; Polysaccharide Lyases (PL) in 7 proteins; Carbohydrate Esterases (CE) in 7 proteins; Auxiliary Activitys (AA) in 1 proteins; Carbohydrate-Binding Modules (CBM) in 20 proteins

GH1
  AB4O99_06195 [XDM51812.1]
  AB4O99_13135 [XDM53073.1]
  AB4O99_19525 [XDM49005.1]
  AB4O99_09030 [XDM52327.1]
  AB4O99_21290 [XDM49329.1]
  AB4O99_04690 [XDM51534.1]
  AB4O99_06280 [XDM51829.1]
  AB4O99_07600 [XDM52063.1]
  AB4O99_05265 [XDM51639.1]
  AB4O99_22980 [XDM49650.1]
GH2
  AB4O99_13725 [XDM53176.1]
  AB4O99_03430 (EbgA) [XDM51313.1]
  AB4O99_29170 (LacZ) [XDM53622.1]
GH3
  AB4O99_11385 [XDM52757.1]
  AB4O99_17785 (NagZ) (fragment) [XDM48686.1]
  AB4O99_09070 (BglX) [XDM52335.1]
  AB4O99_16815 [XDM48508.1]
GH4
  AB4O99_06760 [XDM51911.1]
  AB4O99_16955 [XDM48533.1]
  AB4O99_00510 [XDM50765.1]
  AB4O99_25780 [XDM50150.1]
  AB4O99_00105 [XDM50692.1]
  AB4O99_18660 [XDM48841.1]
  AB4O99_10060 [XDM52520.1]
GH5+CBM35
  AB4O99_06190 [XDM53389.1]
GH8
  AB4O99_01255 [XDM50908.1]
  AB4O99_01300 (BcsZ) [XDM50916.1]
GH13
  AB4O99_12885 [XDM53028.1]
  AB4O99_00995 [XDM50860.1]
  AB4O99_14965 (TreY) [XDM48171.1]
  AB4O99_10685 (AmyA) [XDM52630.1]
  AB4O99_12855 [XDM53022.1]
  AB4O99_25770 (TreC) [XDM50148.1]
GH18
  AB4O99_17400 [XDM48619.1]
GH18+CBM5
  AB4O99_24410 [XDM49915.1]
GH19
  AB4O99_12045 [XDM52876.1]
GH19+CBM73
  AB4O99_23455 [XDM49731.1]
GH23
  AB4O99_24560 (SltY) [XDM49944.1]
  AB4O99_11365 (EmtA) [XDM52753.1]
  AB4O99_07260 (MltF) [XDM51998.1]
  AB4O99_26685 [XDM50323.1]
  AB4O99_04310 (MltC) [XDM53371.1]
GH23+CBM50+CBM50
  AB4O99_23315 (MltD) [XDM49711.1]
GH24
  AB4O99_17190 [XDM48579.1]
  AB4O99_01360 [XDM50928.1]
GH28
  AB4O99_21425 [XDM49354.1]
GH31
  AB4O99_00460 (YicI) [XDM50755.1]
  AB4O99_19500 [XDM49000.1]
GH32
  AB4O99_05200 [XDM51629.1]
  AB4O99_21275 [XDM49326.1]
GH33
  AB4O99_13880 [XDM53204.1]
GH36
  AB4O99_28150 [XDM50576.1]
GH37
  AB4O99_11370 [XDM52754.1]
  AB4O99_01370 [XDM50929.1]
GH39
  AB4O99_09675 [XDM52449.1]
GH42
  AB4O99_25955 [XDM50184.1]
  AB4O99_21970 [XDM49455.1]
GH43
  AB4O99_23885 [XDM49812.1]
GH43+CBM91
  AB4O99_16565 [XDM48465.1]
  AB4O99_06745 [XDM51908.1]
  AB4O99_28260 [XDM50596.1]
  AB4O99_03340 [XDM51296.1]
GH53
  AB4O99_21975 [XDM49456.1]
GH54
  AB4O99_12170 [XDM52901.1]
  AB4O99_10600 [XDM52613.1]
GH63
  AB4O99_03405 (YgjK) [XDM51308.1]
GH77
  AB4O99_01875 (MalQ) [XDM51025.1]
GH78
  AB4O99_15465 [XDM48263.1]
GH88
  AB4O99_28230 [XDM50590.1]
GH91
  AB4O99_28120 [XDM50571.1]
GH102
  AB4O99_05625 (MltA) [XDM51707.1]
GH103
  AB4O99_06360 (MltB) [XDM51845.1]
GH105
  AB4O99_10850 [XDM52657.1]
GH108
  AB4O99_10460 [XDM52586.1]
  AB4O99_24420 [XDM49917.1]
  AB4O99_16355 [XDM48428.1]
GH127
  AB4O99_00915 [XDM50844.1]
GH186
  AB4O99_15775 [XDM48321.1]
  AB4O99_18005 (MdoG) [XDM48726.1]
GHnc
  AB4O99_01000 [XDM50861.1]
  AB4O99_29720 [XDM53758.1]
  AB4O99_29910 [XDM53849.1]
  AB4O99_16670 [XDM48482.1]
  AB4O99_28840 [XDM53715.1]
  AB4O99_17835 (YceG) [XDM48695.1]
GT2
  AB4O99_00725 [XDM50807.1]
  AB4O99_01290 (BcsA) [XDM50914.1]
  AB4O99_00800 [XDM50822.1]
  AB4O99_09770 [XDM52467.1]
  AB4O99_10610 [XDM52615.1]
  AB4O99_18000 (MdoH) [XDM48725.1]
  AB4O99_01575 (ArnC) [XDM50966.1]
  AB4O99_09780 [XDM52469.1]
  AB4O99_00735 [XDM50809.1]
  AB4O99_01235 (BcsA) [XDM50905.1]
  AB4O99_23155 [XDM49681.1]
  AB4O99_09695 [XDM52453.1]
GT4
  AB4O99_23160 [XDM49682.1]
  AB4O99_09775 [XDM52468.1]
  AB4O99_09685 [XDM52451.1]
  AB4O99_23165 [XDM49683.1]
  AB4O99_09680 [XDM52450.1]
  AB4O99_18785 [XDM48864.1]
  AB4O99_09670 [XDM52448.1]
  AB4O99_00745 [XDM50811.1]
  AB4O99_00740 [XDM50810.1]
GT4+GT2
  AB4O99_26405 [XDM50268.1]
GT5
  AB4O99_01835 (GlgA) [XDM51017.1]
GT9
  AB4O99_00760 [XDM50814.1]
  AB4O99_00780 (RfaF) [XDM50818.1]
  AB4O99_00775 (RfaC) [XDM50817.1]
  AB4O99_00750 (RfaQ) [XDM50812.1]
  AB4O99_17450 [XDM53500.1]
GT19
  AB4O99_23475 (LpxB) [XDM49735.1]
GT20
  AB4O99_10830 (OtsA) [XDM52653.1]
GT25
  AB4O99_09705 [XDM52455.1]
GT26
  AB4O99_27620 (WecG) [XDM50482.1]
GT28
  AB4O99_23985 (MurG) [XDM49832.1]
GT30
  AB4O99_00730 (WaaA) [XDM50808.1]
GT35
  AB4O99_01870 (MalP) [XDM51024.1]
  AB4O99_01840 (GlgP) [XDM51018.1]
GT51
  AB4O99_23630 (MrcB) [XDM49766.1]
  AB4O99_02745 (MtgA) [XDM51186.1]
  AB4O99_07430 (PbpC) [XDM52030.1]
  AB4O99_01910 (MrcA) [XDM51032.1]
GT56
  AB4O99_27630 [XDM50484.1]
GT73
  AB4O99_00770 [XDM50816.1]
GT83
  AB4O99_01590 (ArnT) [XDM50969.1]
GT111+GT8
  AB4O99_09760 [XDM52465.1]
GT119
  AB4O99_23990 (FtsW) [XDM49833.1]
  AB4O99_20565 (MrdB) [XDM49191.1]
GT120
  AB4O99_27625 (WzyE) [XDM50483.1]
GT121
  AB4O99_00765 [XDM50815.1]
PL2
  AB4O99_18335 [XDM48787.1]
PL9
  AB4O99_28535 [XDM50646.1]
PL17
  AB4O99_11225 [XDM52730.1]
PL22
  AB4O99_05175 [XDM51624.1]
  AB4O99_05210 [XDM53380.1]
PL38
  AB4O99_11255 [XDM52736.1]
  AB4O99_11230 [XDM52731.1]
CE4
  AB4O99_18395 (PuuE) [XDM48797.1]
CE8
  AB4O99_19830 [XDM49064.1]
  AB4O99_15635 [XDM48294.1]
CE9
  AB4O99_20405 (NagA) [XDM49167.1]
  AB4O99_27940 (NagA) [XDM50537.1]
CE11
  AB4O99_23955 (LpxC) [XDM49826.1]
  AB4O99_04195 (LpxC) [XDM51449.1]
AA10+CBM73
  AB4O99_25740 (GbpA) [XDM50143.1]
CBM34+GH13
  AB4O99_22495 (MalZ) [XDM49558.1]
CBM41+CBM48+GH13
  AB4O99_23645 (PulA) [XDM49769.1]
CBM48+GH13
  AB4O99_14970 (TreZ) [XDM48172.1]
  AB4O99_01825 (GlgX) [XDM51015.1]
  AB4O99_01820 (GlgB) [XDM51014.1]
  AB4O99_14960 (GlgX) [XDM48170.1]
CBM50
  AB4O99_05925 (NlpD) [XDM51762.1]
  AB4O99_14715 (LysM) [XDM48125.1]
  AB4O99_10940 (MepM) [XDM52675.1]
  AB4O99_04795 (ActS) [XDM51554.1]